Clusters of the STRING functional association network
Organism: Gossypium raimondii
Each line gives the genes, then the name.

A0A0D2Q4E8, A0A0D2QPN2, A0A0D2RAA6, A0A0D2RJ97, A0A0D2RNF6, A0A0D2RPA2, A0A0D2T209, A0A0D2TTY3, A0A0D2U410, A0A0D2U497, A0A0D2UJE4, A0A0D2UWF4, A0A0D2VB17, A0A0D2VBY5 -> Mostly uncharacterized, incl. Protein BIC, and Protein of unknown function DUF1666
A0A0D2Q4E8, A0A0D2QPN2, A0A0D2RNF6, A0A0D2UJE4, A0A0D2VBY5 -> Mixed, incl. Transcription factor PRE, and Protein of unknown function (DUF642)
A0A0D2RJ97, A0A0D2RPA2, A0A0D2TTY3, A0A0D2U497, A0A0D2UWF4, A0A0D2VB17 -> Mixed, incl. Protein of unknown function DUF1666, and Non-specific lipid-transfer protein type 2
A0A0D2MLF2, A0A0D2NXI5, A0A0D2PMV6, A0A0D2QI20, A0A0D2TG51 -> Mixed, incl. Negative regulation of unidimensional cell growth, and Protein BIC
A0A0D2M1U0, A0A0D2MUT4, A0A0D2N4K2, A0A0D2PNZ8, A0A0D2PWC0, A0A0D2QX73, A0A0D2R6D1, A0A0D2RRH4, A0A0D2T5E5, A0A0D2VCD6 -> Mixed, incl. Helix-loop-helix DNA-binding domain, and Cell junction assembly
A0A0D2PNZ8, A0A0D2PWC0, A0A0D2QX73, A0A0D2RRH4, A0A0D2VCD6 -> Mixed, incl. Helix-loop-helix DNA-binding domain, and Cell junction assembly
A0A0D2QRU0, A0A0D2RXA3, A0A0D2S336, A0A0D2VI12, LTP5 -> Mixed, incl. Negative regulation of unidimensional cell growth, and Transcription factor PRE
A0A0D2PCB0, A0A0D2Q169, A0A0D2QXS6, A0A0D2VJL1, LTP9 -> Mixed, incl. Dehydrin, and MORF/ORRM1/DAG-like
A0A0D2PRE7, A0A0D2Q0L2, A0A0D2QED7, A0A0D2QH30, A0A0D2S8X0, A0A0D2SA12, A0A0D2SEJ5, A0A0D2T4G0, A0A0D2TEC6, A0A0D2TGJ9, A0A0D2U2X7, A0A0D2UWP1, A0A0D2V3A7, A0A0D2V6L8, A0A0D2VBW8, A0A0D2VFA8 -> Mostly uncharacterized, incl. Protein of unknown function DUF1195, and B-cell receptor-associated protein 29/31
A0A0D2PRE7, A0A0D2SA12, A0A0D2T4G0, A0A0D2TEC6, A0A0D2UWP1, A0A0D2VBW8 -> Mixed, incl. B-cell receptor-associated protein 29/31, and DUF642 L-galactono-1,4-lactone-responsive gene 2-like domain
A0A0D2Q0L2, A0A0D2QED7, A0A0D2S8X0, A0A0D2SEJ5, A0A0D2TGJ9 -> Protein of unknown function DUF1195, and Auxin responsive protein
A0A0D2QP10, A0A0D2RKU5, A0A0D2RPB0, A0A0D2SPU4, A0A0D2V272, A0A0D2W1K3 -> Mixed, incl. Protein of unknown function DUF1666, and Non-specific lipid-transfer protein type 2
A0A0D2N4M7, A0A0D2N6P3, A0A0D2NHJ8, A0A0D2PQ23, A0A0D2PTY5, A0A0D2Q210, A0A0D2Q374, A0A0D2Q529, A0A0D2QUY1, A0A0D2QX86, A0A0D2R2T2, A0A0D2R382, A0A0D2R734, A0A0D2RAS8, A0A0D2RDI5, A0A0D2RLQ6, A0A0D2RND6, A0A0D2RT14, A0A0D2SCX9, A0A0D2SDW0, A0A0D2SH16, A0A0D2SHW5, A0A0D2SRC5, A0A0D2T779, A0A0D2TWU4, A0A0D2TZ35, A0A0D2U188, A0A0D2V0S1, A0A0D2V7S6, A0A0D2VBX8, A0A0D2VXY3, B456_N016400 -> Mostly uncharacterized, incl. Transcription factor PRE, and Hydrophobic seed protein domain
A0A0D2N4M7, A0A0D2N6P3, A0A0D2NHJ8, A0A0D2PQ23, A0A0D2PTY5, A0A0D2Q210, A0A0D2Q374, A0A0D2Q529, A0A0D2QX86, A0A0D2R2T2, A0A0D2R382, A0A0D2R734, A0A0D2RAS8, A0A0D2RLQ6, A0A0D2RT14, A0A0D2SCX9, A0A0D2SDW0, A0A0D2SHW5, A0A0D2SRC5, A0A0D2T779, A0A0D2U188, A0A0D2V0S1, A0A0D2V7S6, A0A0D2VBX8, B456_N016400 -> Mixed, incl. Transcription factor PRE, and Hydrophobic seed protein domain
A0A0D2N4M7, A0A0D2NHJ8, A0A0D2PTY5, A0A0D2Q210, A0A0D2Q374, A0A0D2Q529, A0A0D2QX86, A0A0D2R382, A0A0D2R734, A0A0D2RAS8, A0A0D2RLQ6, A0A0D2RT14, A0A0D2SDW0, A0A0D2SHW5, A0A0D2SRC5, A0A0D2T779, A0A0D2U188, A0A0D2V0S1, A0A0D2V7S6, B456_N016400 -> Mixed, incl. Transcription factor PRE, and Transcription factor IBH1-like
A0A0D2N4M7, A0A0D2PTY5, A0A0D2R734, A0A0D2RLQ6, A0A0D2SRC5, B456_N016400 -> Mixed, incl. Wall-associated receptor kinase C-terminal, and Response to nematode
A0A0D2NHJ8, A0A0D2Q374, A0A0D2QX86, A0A0D2R382, A0A0D2T779, A0A0D2V0S1 -> Mixed, incl. Transcription factor PRE, and Transcription factor IBH1-like, bHLH domain
A0A0D2N6P3, A0A0D2PQ23, A0A0D2R2T2, A0A0D2SCX9, A0A0D2VBX8 -> Mixed, incl. Protein of unknown function DUF1666, and Protein OCTOPUS-like
A0A0D2QUY1, A0A0D2RDI5, A0A0D2RND6, A0A0D2SH16, A0A0D2TWU4, A0A0D2TZ35, A0A0D2VXY3 -> Mixed, incl. Non-specific lipid-transfer protein type 2, and Nucleotide-activated protein kinase complex
A0A0D2MM48, A0A0D2MPF7, A0A0D2NPI8, A0A0D2PJ52, A0A0D2QHD5, A0A0D2QNH9, A0A0D2QWK8, A0A0D2RTR6, A0A0D2T055, A0A0D2U451, A0A0D2U4K2, A0A0D2VSF3 -> Mostly uncharacterized, incl. Associated with HOX, and Protein of unknown function (DUF1195)
A0A0D2MM48, A0A0D2MPF7, A0A0D2NPI8, A0A0D2PJ52, A0A0D2QWK8, A0A0D2T055 -> Mixed, incl. Protein of unknown function (DUF1195), and Protein of unknown function DUF761, plant
A0A0D2M7K5, A0A0D2NX95, A0A0D2RHL6, A0A0D2RR44, A0A0D2VJ02 -> Oligoribonuclease, and RNA exonuclease 1-like, exonuclease domain
A0A0D2QHD5, A0A0D2QNH9, A0A0D2RTR6, A0A0D2U451, A0A0D2U4K2, A0A0D2VSF3 -> Mixed, incl. Associated with HOX, and AP-4 complex accessory subunit Tepsin
A0A0D2Q2Y0, A0A0D2QTW5, A0A0D2R3K1, A0A0D2RIP8, A0A0D2UY49 -> Mixed, incl. Microtubule-binding protein TANGLED1, and Heavy-metal-associated domain
A0A0D2N3Y7, A0A0D2QEZ3, A0A0D2QXJ9, A0A0D2R8N7, A0A0D2RFA9 -> Heavy metal-associated isoprenylated plant protein 4/7/8/17/18/19, and PADRE domain
A0A0D2QBR0, A0A0D2RCW5, A0A0D2TLF5, A0A0D2TQD5, A0A0D2VH63, A0A0D2VJU3 -> Mixed, incl. Xylanase inhibitor I-like, and Domain of unknown function DUF4408
A0A0D2LRE3, A0A0D2MSS0, A0A0D2QL08, A0A0D2RVW5, A0A0D2TF72 -> Cytochrome b6f complex assembly, and Plant non-specific lipid-transfer protein/Par allergen
A0A0D2NNG6, A0A0D2NZ42, A0A0D2Q2Y9, A0A0D2QYE6, A0A0D2TNE3, A0A0D2U2A3 -> Mixed, incl. Heavy metal-associated isoprenylated plant protein 47, and Malectin-like domain
A0A0D2LT23, A0A0D2LY06, A0A0D2N4L5, A0A0D2RD67, A0A0D2RJK8, A0A0D2RPJ7, A0A0D2RVU9, A0A0D2S8U8, A0A0D2TLD0, A0A0D2UQ05, A0A0D2UZ16, LOS4 -> Mixed, incl. Mitochondrial RNA 3-end processing, and Cellular defense response
A0A0D2P0V9, A0A0D2P1X8, A0A0D2PB97, A0A0D2PKH2, A0A0D2PLR2, A0A0D2Q1R7, A0A0D2R421, A0A0D2REL9, A0A0D2S4T6, A0A0D2S5A9, A0A0D2SPR7, A0A0D2TIH7 -> Mostly uncharacterized, incl. External side of plasma membrane, and Xylanase inhibitor I-like
A0A0D2P0V9, A0A0D2Q1R7, A0A0D2R421, A0A0D2REL9, A0A0D2S5A9 -> Mixed, incl. External side of plasma membrane, and Xylanase inhibitor I-like
A0A0D2LT23, A0A0D2RD67, A0A0D2RJK8, A0A0D2UZ16, LOS4 -> Cellular defense response, and poly(A)+ mRNA export from nucleus
A0A0D2NHF6, A0A0D2QRC3, A0A0D2SNR3, A0A0D2SPZ7, A0A0D2T3W1, A0A0D2TRZ4, A0A0D2V6E7 -> Mixed, incl. mTERF, and Plant protein of unknown function
A0A0D2MIY9, A0A0D2MLH8, A0A0D2N4H1, A0A0D2NFZ8, A0A0D2NNU7, A0A0D2NQG2, A0A0D2NV54, A0A0D2NVA9, A0A0D2PBF0, A0A0D2PI61, A0A0D2PKG4, A0A0D2Q480, A0A0D2QG90, A0A0D2QHG7, A0A0D2QMK7, A0A0D2QS54, A0A0D2QW71, A0A0D2QZ32, A0A0D2R1I1, A0A0D2RA93, A0A0D2RC55, A0A0D2RDL1, A0A0D2RFA3, A0A0D2RGS5, A0A0D2RTB4, A0A0D2RXL3, A0A0D2S2S5, A0A0D2S9A1, A0A0D2S9W3, A0A0D2SH27, A0A0D2SIM5, A0A0D2SP92, A0A0D2THA6, A0A0D2TM49, A0A0D2U6H4, A0A0D2U7X8, A0A0D2UDV8, A0A0D2UW20, A0A0D2V2H4, A0A0D2VCN3, A0A0D2VG41, A0A0D2VGL9, A0A0D2VK12 -> Mostly uncharacterized, incl. Plant protein of unknown function, and Transcription factor IBH1-like, bHLH domain
A0A0D2MIY9, A0A0D2N4H1, A0A0D2NFZ8, A0A0D2NNU7, A0A0D2NQG2, A0A0D2NV54, A0A0D2NVA9, A0A0D2QG90, A0A0D2QHG7, A0A0D2QMK7, A0A0D2QS54, A0A0D2QW71, A0A0D2QZ32, A0A0D2R1I1, A0A0D2RA93, A0A0D2RC55, A0A0D2RDL1, A0A0D2RFA3, A0A0D2RGS5, A0A0D2RTB4, A0A0D2RXL3, A0A0D2S2S5, A0A0D2S9A1, A0A0D2S9W3, A0A0D2SP92, A0A0D2THA6, A0A0D2TM49, A0A0D2U6H4, A0A0D2U7X8, A0A0D2UDV8, A0A0D2UW20, A0A0D2VG41, A0A0D2VGL9, A0A0D2VK12 -> Mixed, incl. Transcription factor IBH1-like, bHLH domain, and Plant protein of unknown function
A0A0D2NFZ8, A0A0D2NNU7, A0A0D2NQG2, A0A0D2NV54, A0A0D2NVA9, A0A0D2QG90, A0A0D2QMK7, A0A0D2QZ32, A0A0D2RA93, A0A0D2RDL1, A0A0D2RFA3, A0A0D2RGS5, A0A0D2RTB4, A0A0D2RXL3, A0A0D2S2S5, A0A0D2S9A1, A0A0D2S9W3, A0A0D2SP92, A0A0D2U6H4, A0A0D2U7X8, A0A0D2UW20, A0A0D2VG41, A0A0D2VGL9, A0A0D2VK12 -> Mostly uncharacterized, incl. Transcription factor IBH1-like, bHLH domain, and Aluminium induced protein
A0A0D2NFZ8, A0A0D2NV54, A0A0D2NVA9, A0A0D2QMK7, A0A0D2RA93, A0A0D2RDL1, A0A0D2RFA3, A0A0D2RGS5, A0A0D2RXL3, A0A0D2SP92, A0A0D2U6H4, A0A0D2UW20, A0A0D2VGL9 -> Mixed, incl. Transcription factor IBH1-like, bHLH domain, and Aluminium induced protein
A0A0D2NV54, A0A0D2RDL1, A0A0D2RFA3, A0A0D2RGS5, A0A0D2SP92, A0A0D2U6H4, A0A0D2UW20 -> Mixed, incl. Aluminium induced protein , and Transcription factor IBH1-like, bHLH domain
A0A0D2NFZ8, A0A0D2NVA9, A0A0D2QMK7, A0A0D2RA93, A0A0D2RXL3, A0A0D2VGL9 -> Mixed, incl. Protein of unknown function DUF1666, and Transcription factor IBH1-like, bHLH domain
A0A0D2NNU7, A0A0D2NQG2, A0A0D2QG90, A0A0D2QZ32, A0A0D2RTB4, A0A0D2S2S5, A0A0D2S9A1, A0A0D2S9W3, A0A0D2U7X8, A0A0D2VG41, A0A0D2VK12 -> Mostly uncharacterized, incl. Transport of virus in multicellular host, and Transcription factor IBH1-like, bHLH domain
